Malonyl-CoA biosynthesis in Marinobacter segnicrescens

Class: Lipid metabolism. Proteins placed by automatic annotation (unreviewed entries).

Sub-pathway: malonyl-CoA from acetyl-CoA
Step 1 of 1: biotin carboxylase (EC 6.3.4.14). Genes: SAMN04487962_10273 (A0A1H9ZWQ4)
  N(6)-biotinyl-L-lysyl-[protein] + hydrogencarbonate + ATP = N(6)-carboxybiotinyl-L-lysyl-[protein] + ADP + phosphate + H(+) [RHEA:13501]
Step 1 of 1: acetyl-CoA carboxytransferase (EC 2.1.3.15). Genes: accA (SAMN04487962_101291, A0A1H9YQL4), accD (SAMN04487962_10675, A0A1I0D0K3)
  N(6)-carboxybiotinyl-L-lysyl-[protein] + acetyl-CoA = N(6)-biotinyl-L-lysyl-[protein] + malonyl-CoA [RHEA:54728]

Not placed at a step:
Other members. Genes: SAMN04487962_102243 (A0A1I0A8R0)
